One subsystem of AGORA2 Prevotella copri CB7 DSM 18205, a genome-scale metabolic model of Prevotella copri CB7 DSM 18205, version 2.01: 9 reactions and 16 genes.
Reactions are grouped by the subsystem they have in other AGORA2 strains.

- chorismate + L-glutamine -> anthranilate + L-glutamate + proton + Pyruvate in the cytoplasm. anthranilate synthase (EC 4.1.3.27), encoded by (537011.5.peg.2763 and 537011.5.peg.2764) or (537011.5.peg.385 and 537011.5.peg.386).
- anthranilate + 5-Phospho-alpha-D-ribose 1-diphosphate -> Diphosphate + N-(5-Phospho-D-ribosyl)anthranilate in the cytoplasm. anthranilate phosphoribosyltransferase (EC 2.4.2.18), encoded by 537011.5.peg.2757 or 537011.5.peg.391.
- N-(5-Phospho-D-ribosyl)anthranilate <-> 1-(2-Carboxyphenylamino)-1-deoxy-D-ribulose 5-phosphate in the cytoplasm. phosphoribosylanthranilate isomerase (EC 5.3.1.24), encoded by 537011.5.peg.2760 or 537011.5.peg.389.
- 1-(2-Carboxyphenylamino)-1-deoxy-D-ribulose 5-phosphate + proton -> C-(3-Indolyl)-glycerol 3-phosphate + Carbon dioxide + Water in the cytoplasm. indole-3-glycerol-phosphate synthase (EC 4.1.1.48), encoded by 537011.5.peg.2758 or 537011.5.peg.390.
- C-(3-Indolyl)-glycerol 3-phosphate + L-serine -> Glyceraldehyde 3-phosphate + Water + L-tryptophan in the cytoplasm. tryptophan synthase (indoleglycerol phosphate) (EC 4.2.1.20), encoded by (537011.5.peg.2761 and 537011.5.peg.2762) or (537011.5.peg.387 and 537011.5.peg.388).
- 2-Oxoglutarate + L-tryptophan <-> L-glutamate + Indolepyruvate in the cytoplasm. tryptophan transaminase (EC 2.6.1.27), encoded by 537011.5.peg.2151 or 537011.5.peg.3041.
- C-(3-Indolyl)-glycerol 3-phosphate -> Glyceraldehyde 3-phosphate + Indole in the cytoplasm. tryptophan synthase (indoleglycerol phosphate) (EC 4.1.2.8, 4.2.1.20), encoded by (537011.5.peg.2761 and 537011.5.peg.2762) or (537011.5.peg.387 and 537011.5.peg.388).
- Indole + L-serine -> Water + L-tryptophan in the cytoplasm. tryptophan synthase (indole) (EC 4.2.1.122, 4.2.1.20), encoded by (537011.5.peg.2761 and 537011.5.peg.2762) or (537011.5.peg.387 and 537011.5.peg.388).
- chorismate + Ammonium -> anthranilate + Water + proton + Pyruvate in the cytoplasm. anthranilate synthase 2 (EC 4.1.3.27), encoded by (537011.5.peg.2763 and 537011.5.peg.2764) or (537011.5.peg.385 and 537011.5.peg.386).

Genes: 537011.5.peg.2757, 537011.5.peg.391, 537011.5.peg.2763, 537011.5.peg.2764, 537011.5.peg.385, 537011.5.peg.386, 537011.5.peg.2758, 537011.5.peg.390, 537011.5.peg.2760, 537011.5.peg.389, 537011.5.peg.2761, 537011.5.peg.2762, 537011.5.peg.387, 537011.5.peg.388, 537011.5.peg.2151, 537011.5.peg.3041

Subsystem: Tryptophan metabolism